Organism: Mus musculus (translated from human by orthology)
Evidence: text mining, prediction, high-throughput screens or automatic expansion of pathway diagrams; not curated as such by hand

Text-mined or predicted regulation:
1. Transcription factors without a cited paper, each regulates transcription of [this gene product]: Cebpa, Ctcf, E2f4, Esr1, Ets1, Gata2, Gata3, Stat1, Tfap2c [PAZAR, DoRothEA confidence D]; Foxa1 [HOCOMOCO, JASPAR, PAZAR, DoRothEA confidence C]; Gata6, Hnf4g, Mafb, Mbd1, Mybl2, Nr2f6, Sox13, Tfap4, Tgif2 [ReMap, DoRothEA confidence D]; Hnf4a [PAZAR, ReMap, DoRothEA confidence B]

Target: Dcbld1
Identifier: Q9D4J3
Protein name: Discoidin, CUB and LCCL domain-containing protein 1